EMBL GEMs Ectothiorhodospira marina DSM 241: Reactions with no subsystem
Organism: Ectothiorhodospira marina DSM 241
10 reactions and 9 genes.

1. Arsenate reductase (thioredoxin), EC 1.20.4.4
   Arsenate + Reduced thioredoxin → Arsenite + H2O + Oxidized thioredoxin  (cytosol)
   Genes: WP_090253684.1

2. CYSS2, EC 2.5.1.47
   O-Acetyl-L-serine + Thiosulfate → Acetate + S-Sulfo-L-cysteine  (cytosol)
   Genes: WP_090252682.1

3. NAD(P)H-flavin oxidoreductase, EC 1.5.1.39
   Reduced FMN + Nicotinamide adenine dinucleotide phosphate → FMN + H+ + Nicotinamide adenine dinucleotide phosphate - reduced  (cytosol)

4. Flavodoxin reductase (NADPH), EC 1.19.1.1, 1.19.1.
   H+ + Nicotinamide adenine dinucleotide phosphate - reduced + Flavodoxin (oxidized) - obsolete → Nicotinamide adenine dinucleotide phosphate + Flavodoxin (reduced) - obsolete  (cytosol)
   Genes: (WP_090252224.1 and WP_090252781.1) or (WP_090252224.1 and WP_090255087.1)

5. Glutaredoxin reductase, EC 1.8.4.2
   Glutaredoxin (oxidized) + 2 Reduced glutathione → Glutaredoxin (reduced) + Oxidized glutathione  (cytosol)
   Genes: WP_090252084.1 or WP_090253752.1

6. Glutathione peroxidase
   Oxidized glutathione + 2 H2O ⇌ 2 Reduced glutathione + Hydrogen peroxide  (extracellular space)
   Genes: WP_090254565.1

7. Phosphoglycerate kinase
   3-Phospho-D-glyceroyl phosphate + ADP ⇌ 3-Phospho-D-glycerate + ATP  (cytosol)

8. Pyruvate synthase
   Coenzyme A + Pyruvate + Ferredoxin (oxidized form 4:2) ⇌ Acetyl-CoA + CO2 + H+ + Ferredoxin (reduced form 4:2)  (cytosol)
   Genes: WP_090255324.1

9. Hydroxymethylglutaryl CoA synthase (ir), EC 2.3.3.10
   Acetoacetyl-CoA + Acetyl-CoA + H2O → Coenzyme A + H+ + Hydroxymethylglutaryl CoA  (cytosol)

10. Biomass reaction
   0.000215957 10-Formyltetrahydrofolate + 0.497466 L-Alanine + 0.000215957 S-Adenosyl-L-methionine + 0.286451 L-Arginine + 0.233442 L-Asparagine + 0.233442 L-Aspartate + 52.4155 ATP + 0.00504062 Calcium + 0.00504062 Chloride + 0.000557809 Coenzyme A + 9.68419e-05 Co2+ + 0.129292 CTP + 0.000686609 Cu2+ + 0.0886878 L-Cysteine + 0.0253397 DATP + 0.0261638 DCTP + 0.0261638 DGTP + 0.0253397 DTTP + 0.000215957 Flavin adenine dinucleotide oxidized + 0.00650293 Fe2+ + 0.00756142 Fe3+ + 0.254849 L-Glutamine + 0.254849 L-Glutamate + 0.59329 Glycine + 0.208303 GTP + 47.0666 H2O + 0.0917461 L-Histidine + 0.281354 L-Isoleucine + 0.189029 Potassium + 0.436303 L-Leucine + 0.332324 L-Lysine + 0.148832 L-Methionine + 0.00840103 Magnesium + 0.000215957 5,10-Methylenetetrahydrofolate + 0.000669178 Mn2+ + 9.68419e-05 Menaquinol 8 + 0.00177318 Nicotinamide adenine dinucleotide + 0.000432883 Nicotinamide adenine dinucleotide phosphate + 0.179414 L-Phenylalanine + 0.214074 L-Proline + 0.000215957 Pyridoxal 5'-phosphate + 0.000215957 Riboflavin + 0.208977 L-Serine + 0.004201 Sulfate + 0.000215957 5,6,7,8-Tetrahydrofolate + 0.000215957 Thiamine diphosphate + 0.245675 L-Threonine + 0.0550478 L-Tryptophan + 0.133541 L-Tyrosine + 0.0968419 Undecaprenyl-diphospho-N-acetylmuramoyl-(N-acetylglucosamine)-L-ala-D-glu-meso-2,6-diaminopimeloyl-D-ala-D-ala + 0.139553 UTP + 0.409798 L-Valine + 0.000330231 Zinc → 52.2462 ADP + 52.2462 H+ + 52.242 Phosphate + 0.749462 Diphosphate  (cytosol)

Genes: WP_090253684.1, WP_090252682.1, WP_090252224.1, WP_090252781.1, WP_090255087.1, WP_090252084.1, WP_090253752.1, WP_090254565.1, WP_090255324.1